Organism: Paracoccus thiocyanatus. Proteins placed by automatic annotation (unreviewed entries).

Sub-pathway: 3-deoxy-D-manno-octulosonate from D-ribulose 5-phosphate
Step 2 of 3: 3-deoxy-8-phosphooctulonate synthase (EC 2.5.1.55). Genes: kdsA (DIE28_16390, A0A3D8P787)
  D-arabinose 5-phosphate + phosphoenolpyruvate + H2O = 3-deoxy-alpha-D-manno-2-octulosonate-8-phosphate + phosphate [RHEA:14053]

Pathway: 3-deoxy-D-manno-octulosonate biosynthesis (carbohydrate biosynthesis) in Paracoccus thiocyanatus.
